Pathway: Glycine, serine and threonine metabolism - Fervidobacterium islandicum
KEGG pathway fia00260
Organism: Fervidobacterium islandicum (Prokaryotes > Bacteria > Thermotogota > Fervidobacterium)
The steps and any description are KEGG's general ones. This genome's genes are matched to them by orthology.
Class: Metabolism > Amino acid metabolism

Glycine cleavage system (module M00621, complete in this genome):
1) Glycine + Lipoylprotein <=> [Protein]-S8-aminomethyldihydrolipoyllysine + CO2 (R03425, EC 1.4.4.2). Catalysed by glycine cleavage system P protein (glycine dehydrogenase) subunit 1: gcvPA (NA23_05435); glycine cleavage system P protein (glycine dehydrogenase) subunit 2: gcvPB (NA23_05430).
2) [Protein]-S8-aminomethyldihydrolipoyllysine + Tetrahydrofolate <=> Dihydrolipoylprotein + 5,10-Methylenetetrahydrofolate + Ammonia (R04125, EC 2.1.2.10). Catalysed by glycine cleavage system T protein (aminomethyltransferase): gcvT (NA23_05440).
3) Dihydrolipoylprotein => Lipoylprotein. Dihydrolipoylprotein + NAD+ <=> Lipoylprotein + NADH + H+ (R03815, EC 1.8.1.4). Catalysed by dihydrolipoyl dehydrogenase: lpdA (NA23_03995).
4) From the substrate of step 2: Glycine + Tetrahydrofolate => Ammonia + 5,10-Methylenetetrahydrofolate. Glycine + Tetrahydrofolate + NAD+ <=> 5,10-Methylenetetrahydrofolate + Ammonia + CO2 + NADH + H+ (R01221, EC 1.4.1.27). Catalysed by glycine cleavage system P protein (glycine dehydrogenase) subunit 1: gcvPA; glycine cleavage system P protein (glycine dehydrogenase) subunit 2: gcvPB; dihydrolipoyl dehydrogenase: lpdA; glycine cleavage system T protein (aminomethyltransferase): gcvT; glycine cleavage system H protein: gcvH (NA23_06365).

Threonine biosynthesis, aspartate => homoserine => threonine (module M00018, partly present):
1) L-Aspartate => 4-Phospho-L-aspartate. ATP + L-Aspartate <=> ADP + 4-Phospho-L-aspartate (R00480, EC 2.7.2.4). Catalysed by aspartate kinase: NA23_01855; bifunctional aspartokinase / homoserine dehydrogenase 1: NA23_08210.
2) 4-Phospho-L-aspartate => L-Aspartate 4-semialdehyde. L-Aspartate 4-semialdehyde + Orthophosphate + NADP+ <=> 4-Phospho-L-aspartate + NADPH + H+ (R02291, EC 1.2.1.11). Catalysed by aspartate-semialdehyde dehydrogenase: NA23_01830.
3) L-Aspartate 4-semialdehyde <=> L-Homoserine. L-Homoserine + NAD+ <=> L-Aspartate 4-semialdehyde + NADH + H+ (R01773, EC 1.1.1.3). Catalysed by bifunctional aspartokinase / homoserine dehydrogenase 1: NA23_08210. Alternatively: L-Homoserine + NADP+ <=> L-Aspartate 4-semialdehyde + NADPH + H+ (R01775, EC 1.1.1.3). Catalysed by bifunctional aspartokinase / homoserine dehydrogenase 1: NA23_08210.
4) L-Homoserine => O-Phospho-L-homoserine. Reaction R01771. No gene is listed for this step.
5) O-Phospho-L-homoserine => L-Threonine. Reaction R01466. No gene is listed for this step.

Further reactions:
Glycine <=> L-Serine. 5,10-Methylenetetrahydrofolate + Glycine + H2O <=> Tetrahydrofolate + L-Serine (R00945, EC 2.1.2.1). Catalysed by glycine hydroxymethyltransferase: NA23_01915.
L-Serine => Pyruvate. L-Serine <=> Pyruvate + Ammonia (R00220, EC 4.3.1.17). Catalysed by L-serine dehydratase: sdaAB (NA23_09270), sdaAA (NA23_09275).
O-Phospho-L-serine => L-Serine. O-Phospho-L-serine + H2O <=> L-Serine + Orthophosphate (R00582, EC 3.1.3.3). Catalysed by phosphoserine phosphatase: NA23_00945.
Glycine <=> L-2-Amino-3-oxobutanoic acid. Acetyl-CoA + Glycine <=> CoA + L-2-Amino-3-oxobutanoic acid (R00371, EC 2.3.1.29). Catalysed by glycine C-acetyltransferase: NA23_08090.
L-Threonine => L-2-Amino-3-oxobutanoic acid. L-Threonine + NAD+ <=> L-2-Amino-3-oxobutanoic acid + NADH + H+ (R01465, EC 1.1.1.103). Catalysed by threonine 3-dehydrogenase: tdh (NA23_08100).
L-Serine <=> Hydroxypyruvate. L-Serine + Pyruvate <=> Hydroxypyruvate + L-Alanine (R00585, EC 2.6.1.51). Catalysed by serine---pyruvate transaminase: NA23_02015.
L-Serine => L-Tryptophan. L-Serine + Indoleglycerol phosphate <=> L-Tryptophan + D-Glyceraldehyde 3-phosphate + H2O (R02722, EC 4.2.1.20). Catalysed by tryptophan synthase beta chain: NA23_06285.
D-Glycerate <=> Hydroxypyruvate. D-Glycerate + NAD+ <=> Hydroxypyruvate + NADH + H+ (R01388, EC 1.1.1.81). Catalysed by hydroxypyruvate reductase: NA23_02010.
D-Glycerate <=> Hydroxypyruvate. D-Glycerate + NADP+ <=> Hydroxypyruvate + NADPH + H+ (R01392, EC 1.1.1.81). Catalysed by hydroxypyruvate reductase: NA23_02010.
D-Glycerate => 2-Phospho-D-glycerate. D-Glycerate + ATP <=> 2-Phospho-D-glycerate + ADP (R08572, EC 2.7.1.165). Catalysed by glycerate 2-kinase: NA23_07490.
2-Phospho-D-glycerate <=> 3-Phospho-D-glycerate (R01518, EC 5.4.2.12). Catalysed by 2,3-bisphosphoglycerate-independent phosphoglycerate mutase: NA23_04620.

Modules complete in this genome:
Glycine cleavage system (M00621)
